Phenylpropanoid biosynthesis in Bipolaris sorokiniana
Subsystem of Bipolaris_sorokiniana_carvefungi (JorgeAEP/JorgeEspejel_MasterThesis), a genome-scale metabolic model of Bipolaris sorokiniana. It holds 4 reactions and 1 gene.
The model file names no subsystems; reactions are grouped by the subsystem or pathway that their identifiers have in BiGG, VMH, KEGG or MetaCyc, so a group may be only a fragment of its pathway.

- trans-4-coumarate(1-) + NADPH(4-) + dioxygen + H+ => trans-caffeate + NADP(3-) + water in the cytosol. (1.14.13.-), no gene assigned.
- trans-caffeate + H+ => vinylcatechol + carbon dioxide in the cytosol. (4.1.1.102), encoded by XP_007699913.1.
- trans-4-coumarate(1-) + H+ => 4-vinylphenol + carbon dioxide in the cytosol. phenylacrylic acid decarboxylase (4.1.1.102), encoded by XP_007699913.1.
- vanillate + H+ => guaiacol + carbon dioxide in the cytosol. phenylacrylic acid decarboxylase (4.1.1.102), encoded by XP_007699913.1.